IMP biosynthesis via salvage pathway in Mucilaginibacter celer

Class: Purine metabolism. Proteins placed by automatic annotation (unreviewed entries).

Sub-pathway: IMP from hypoxanthine
Step 1 of 1: hypoxanthine phosphoribosyltransferase (EC 2.4.2.8). Genes: hpt (HYN43_023530, A0A494VR52)
  GMP + diphosphate = guanine + 5-phospho-alpha-D-ribose 1-diphosphate [RHEA:25424]
  IMP + diphosphate = hypoxanthine + 5-phospho-alpha-D-ribose 1-diphosphate [RHEA:17973]
